Organism: Candidatus Glomeribacter gigasporarum BEG34. Proteins placed by automatic annotation (unreviewed entries).

Member: preQ1 synthase (EC 1.7.1.13). Genes: queF (CAGGBEG34_300028, G2JAM6)
  7-aminomethyl-7-carbaguanine + 2 NADP(+) = 7-cyano-7-carbaguanine + 2 NADPH + 3 H(+) [RHEA:13409]
Member: S-adenosylmethionine:tRNA ribosyltransferase-isomerase (EC 2.4.99.17). Genes: queA (CAGGBEG34_300030, G2JAM8)
  7-aminomethyl-7-carbaguanosine(34) in tRNA + S-adenosyl-L-methionine = epoxyqueuosine(34) in tRNA + adenine + L-methionine + 2 H(+) [RHEA:32155]
Member: epoxyqueuosine reductase (EC 1.17.99.6). Genes: yjeS (CAGGBEG34_300027, G2JAM5)
  epoxyqueuosine(34) in tRNA + AH2 = queuosine(34) in tRNA + A + H2O [RHEA:32159]

Pathway: tRNA-queuosine biosynthesis (trna modification) in Candidatus Glomeribacter gigasporarum BEG34.
